# Nitrogen metabolism - Ornithinimicrobium pratense
KEGG pathway serw00910
Organism: Ornithinimicrobium pratense (Prokaryotes > Bacteria > Actinomycetota > Ornithinimicrobium)
Projected from a reference pathway through KEGG orthologs, so not all of it need apply to this organism.
Class: Metabolism > Energy metabolism

[Denitrification, nitrate => nitrogen (module M00529, partly present)]
(1) Nitrate <=> Nitrite. Nitrite + Acceptor + H2O <=> Nitrate + Reduced acceptor (R00798, EC 1.7.99.-). Catalysed by nitrate reductase / nitrite oxidoreductase, alpha subunit: FY030_15160; nitrate reductase / nitrite oxidoreductase, beta subunit: narH (FY030_15155); nitrate reductase gamma subunit: narI (FY030_15145).
(2) Nitrite => Nitric oxide. Nitric oxide + H2O + Ferricytochrome c <=> Nitrite + Ferrocytochrome c + H+ (R00783, EC 1.7.2.1). Catalysed by nitrite reductase (NO-forming): FY030_15195. Alternatively: Nitric oxide + H2O + Oxidized azurin <=> Nitrite + Reduced azurin + H+ (R00785, EC 1.7.2.1). Catalysed by nitrite reductase (NO-forming): FY030_15195.
(3) Nitric oxide => Nitrous oxide. 2 Nitric oxide + 2 Ferrocytochrome c + 2 H+ <=> Nitrous oxide + 2 Ferricytochrome c + H2O (R00294, EC 1.7.2.5). Catalysed by nitric oxide reductase subunit B: FY030_08120.
(4) Nitrous oxide => Nitrogen. Reaction R02804. No gene is listed for this step.

[Further reactions]
  Nitrate => Nitrite. Nitrate + Hydroquinone <=> Nitrite + Quinone + H2O (R09497, EC 1.7.5.1). Catalysed by nitrate reductase / nitrite oxidoreductase, alpha subunit: FY030_15160; nitrate reductase / nitrite oxidoreductase, beta subunit: narH; nitrate reductase gamma subunit: narI.
  Carbamoyl phosphate => Carbamate. ATP + Carbamate <=> ADP + Carbamoyl phosphate (R01395, EC 2.7.2.2). Catalysed by carbamate kinase: FY030_02730.
  Ammonia => L-Glutamine. ATP + L-Glutamate + Ammonia <=> ADP + Orthophosphate + L-Glutamine (R00253, EC 6.3.1.2). Catalysed by glutamine synthetase: glnA (FY030_05320), FY030_09035.
  L-Glutamate <=> Ammonia. L-Glutamate + NAD+ + H2O <=> 2-Oxoglutarate + Ammonia + NADH + H+ (R00243, EC 1.4.1.2). Catalysed by glutamate dehydrogenase: FY030_04220.
  L-Glutamate <=> Ammonia. L-Glutamate + NADP+ + H2O <=> 2-Oxoglutarate + Ammonia + NADPH + H+ (R00248, EC 1.4.1.13, 1.4.1.4). Catalysed by glutamate dehydrogenase (NADP+): FY030_05625; glutamate synthase (NADPH) large chain: gltB (FY030_08520); glutamate synthase (NADPH) small chain: FY030_08525.
  L-Glutamine => L-Glutamate. 2 L-Glutamate + NADP+ <=> L-Glutamine + 2-Oxoglutarate + NADPH + H+ (R00114, EC 1.4.1.13). Catalysed by glutamate synthase (NADPH) large chain: gltB; glutamate synthase (NADPH) small chain: FY030_08525.
  CO2 => HCO3-. HCO3- + H+ <=> CO2 + H2O (R10092, EC 4.2.1.1). Catalysed by carbonic anhydrase: FY030_11750.
  2-Nitropropane => Nitrite. Ethylnitronate + Oxygen + Reduced FMN <=> Acetaldehyde + Nitrite + FMN + H2O (R00025, EC 1.13.12.16). Catalysed by nitronate monooxygenase: FY030_09245.

[Other genes on the map]
  FY030_15170: NarK/NasA family nitrate transporter [K02575]
  FY030_15175: NarK/NasA family nitrate transporter [K02575]
